EMBL GEMs Chlamydia psittaci 6BC, a genome-scale metabolic model of Chlamydia psittaci 6BC: subsystems with one or two reactions
The model file names no subsystems; reactions are grouped by the subsystem or pathway that their identifiers have in BiGG, VMH, KEGG or MetaCyc, so a group may be only a fragment of its pathway.

Nucleotides and nucleic acids
1. Deoxycytidine kinase, EC 2.7.1.145, 2.7.1.213, 2.7.1.74
   ATP + Deoxycytidine => ADP + DCMP + H+  (cytosol)
2. NAD kinase  dTTP, EC 2.7.1.23
   DTTP + NAD+ => DTDP + H+ + NADP+  (cytosol)

Nucleotide Metabolism
1. Adenylate kinase (Inorganic triphosphate), EC 2.7.4.3
   AMP + Inorganic triphosphate <=> ADP + Diphosphate  (cytosol)
   Genes: G5O_RS07845
2. CTP synthase  NH3, EC 6.3.4.2
   ATP + Ammonium + UTP => ADP + CTP + 2 H+ + Phosphate  (cytosol)
   Genes: G5O_RS08115

Nucleotides
1. Adenylate kinase (d form)
   DAMP + DATP <=> 2 DADP  (cytosol)
   Genes: G5O_RS07845
2. Adenylate kinase
   CTP + DCMP <=> CDP + DCDP  (cytosol)

TCA cycle
1. Pyruvate dehydrogenase (dihydrolipoamide dehydrogenase) reversible, EC 1.8.1.4
   NAD+ + Dihydrolipoamide => H+ + NADH + Lipoamide  (cytosol)
   Genes: lpdA
2. Oxoglutarate dehydrogenase (lipoamide), EC 1.2.4.2
   2-Oxoglutarate + H+ + Lipoamide <=> CO2 + S Succinyldihydrolipoamide  (cytosol)

ATP-driven transport
1. L-arginine transport via ABC system, EC 3.6.3.21
   ATP [cytosol] + H2O [cytosol] + L-Arginine [extracellular space] => ADP [cytosol] + L-Arginine [cytosol] + H+ [cytosol] + Phosphate [cytosol]

Arginine and proline metabolism
1. Arginine decarboxylase, EC 4.1.1.19
   L-Arginine + H+ => Agmatine + CO2  (cytosol)
   Genes: aaxB

ARG transport
1. Arginine/ornithine antiporter
   Ornithine [cytosol] + L-Arginine [extracellular space] <=> L-Arginine [cytosol] + Ornithine [extracellular space]
   Genes: aaxC

Purine metabolism
1. Deoxyadenosine kinase, EC 2.7.1.76
   ATP + Deoxyadenosine => ADP + DAMP + H+  (cytosol)

Pyrimidine metabolism
1. DCTP deaminase, EC 3.5.4.13
   CTP + H+ + H2O => Ammonium + UTP  (cytosol)
   Genes: dcd
2. ITP:cytidine 5'-phosphotransferase, EC 2.7.1.48
   Cytidine + ITP => CMP + H+ + IDP  (cytosol)

Lysine biosynthesis
1. Dihydrodipicolinate reductase (NADH) reversible, EC 1.3.1.26
   2,3-Dihydrodipicolinate + H+ + NADH <=> NAD+ + 2,3,4,5-Tetrahydrodipicolinate  (cytosol)
   Genes: G5O_RS08700

Folate biosynthesis
1. Dihydroneopterin aldolase
   Dihydroneopterin => Glycolaldehyde + 2 Amino 4 hydroxy 6 hydroxymethyl 7 8 dihydropteridine  (cytosol)
2. Dihydropteroate synthase
   4-Aminobenzoate + 2 Amino 4 hydroxy 6 hydroxymethyl 7 8 dihydropteridine => Dihydropteroate + H2O  (cytosol)
   Genes: folP

Lysine metabolism
1. D Lysine2 oxoglutarate aminotransferase
   2-Oxoglutarate + D-Lysine <=> D-Glutamate + 6-Amino-2-oxohexanoate  (cytosol)
   Genes: G5O_RS05165
2. D Lysinepyruvate aminotransferase
   Pyruvate + D-Lysine <=> D-Alanine + 6-Amino-2-oxohexanoate  (cytosol)
   Genes: G5O_RS05165

Polyprenyl Metabolism
1. Decaprenyl synthase, EC 2.5.1.91
   Farnesyl diphosphate + 7 Isopentenyl diphosphate => 7 Diphosphate + All trans Decaprenyl diphosphate  (cytosol)
   Genes: G5O_RS06065
2. Undecaprenyl-diphosphate synthase
   Isopentenyl diphosphate + All trans Decaprenyl diphosphate => Diphosphate + Undecaprenyl diphosphate  (cytosol)
   Genes: G5O_RS06065

Fatty acid activation
1. Fatty acid  CoA ligase  octadecenoate
   ATP + CoA + Octadecenoate (n-C18:1) => AMP + Octadecenoyl-CoA (n-C18:1CoA) + Diphosphate  (cytosol)

Fatty acid synthesis
1. Fatty acid biosynthesis (n-C20:0)
   3 H+ + Malonyl-[acyl-carrier protein] + 2 NADPH + Octadecanoyl-ACP (n-C18:0ACP) => Acyl carrier protein + CO2 + H2O + 2 NADP+ + Eicosanoyl-ACP (n-C20:0)  (cytosol)

Energy Metabolism
1. Flavodoxin : nadp reductase
   2 Flavodoxin reduced + H+ + NADH + 2 NADP+ <=> 2 Flavodoxin semi oxidized + NAD+ + 2 NADPH  (cytosol)
2. Ferredoxin NADPH linked hydrogenase
   2 H2 + NADP+ + Ferredoxin (oxidized form 4:2) <=> 3 H+ + NADPH + Ferredoxin (reduced form 4:2)  (cytosol)

Glycine, serine and threonine metabolism
1. Glycine-cleavage complex, EC 1.4.4.2
   Glycine + H+ + Lipoylprotein => CO2 + S Aminomethyldihydrolipoylprotein  (cytosol)

One carbon pool by folate
1. Glycine cleavage complex, EC 2.1.2.10
   5,6,7,8-Tetrahydrofolate + S Aminomethyldihydrolipoylprotein => 5,10-Methylenetetrahydrofolate + Ammonium + Dihydrolipolprotein  (cytosol)

Glycine and Serine Metabolism
1. Glycine hydroxymethyltransferase, reversible, EC 2.1.2.1
   L-Serine + 5,6,7,8-Tetrahydrofolate <=> Glycine + H2O + 5,10-Methylenetetrahydrofolate  (cytosol)
   Genes: G5O_RS06310

Glutamate metabolism
1. Glutamine synthetase, EC 6.3.1.2
   ATP + L-Glutamate + Ammonium => ADP + L-Glutamine + H+ + Phosphate  (cytosol)
2. Glutamate Decarboxylase, EC 4.1.1.15
   L-Glutamate + H+ => 4-Aminobutanoate + CO2  (cytosol)
   Genes: aaxB

Putative Transporters
1. 4-aminobutyrate/glutamate antiport
   4-Aminobutanoate [cytosol] + L-Glutamate [extracellular space] <=> L-Glutamate [cytosol] + 4-Aminobutanoate [extracellular space]
   Genes: G5O_RS07650

Butanoate metabolism
1. HCO3 equilibration reaction, EC 4.2.1.1
   CO2 + H2O <=> H+ + Bicarbonate  (cytosol)
   Genes: none (spontaneous)

Amino Acid Metabolism
1. LL-diaminopimelate aminotransferase, EC 2.6.1.83
   LL-2,6-Diaminoheptanedioate + 2-Oxoglutarate => L-Glutamate + H+ + H2O + 2,3,4,5-Tetrahydrodipicolinate  (cytosol)
   Genes: G5O_RS06425
2. Pyridoxal-5-phosphate synthase
   Glyceraldehyde 3-phosphate + L-Glutamine + Alpha-D-Ribose 5-phosphate => L-Glutamate + H+ + 3 H2O + Phosphate + Pyridoxal 5'-phosphate  (cytosol)

Starch and sucrose metabolism
1. Alpha glucosidase, EC 3.2.1.20
   H2O + Maltose => 2 D-Glucose  (cytosol)
   Genes: G5O_RS07440

Wood Ljungadhl Pathway
1. 5,10-methylenetetrahydrofolate reductase (Ferredoxin) Electron bifurcating
   H+ + 5,10-Methylenetetrahydrofolate + 2 NADH + Ferredoxin (oxidized form 4:2) <=> 5-Methyltetrahydrofolate + 2 NAD+ + Ferredoxin (reduced form 4:2)  (cytosol)

Pyruvate metabolism
1. Sodium transport out via ABC system, EC 3.6.3.15, 3.6.3.7
   ATP [cytosol] + H2O [cytosol] + Sodium [cytosol] => ADP [cytosol] + H+ [cytosol] + Phosphate [cytosol] + Sodium [extracellular space]

Biomass and maintenance functions
1. Nucleoside-triphosphatase (ATP), EC 3.6.4.9
   ATP + H2O => ADP + H+ + Phosphate  (cytosol)
   Genes: ftsH or dnaK
2. ATP maintenance requirement, EC 3.6.1.15, 3.6.1.3, 3.6.1.5
   ATP + H2O => ADP + H+ + Phosphate  (cytosol)
   Genes: none (spontaneous)

Nitrite metabolism
1. NTRARz
   Nitrate + Reduced thioredoxin => H2O + Nitrite + Oxidized thioredoxin  (cytosol)
   Genes: G5O_RS10055

Nitrogen metabolism
1. Nitrite Reductase (Ubiquinole-8, periplasm)
   3 Ubiquinol-8 [cytosol] + 2 H+ [periplasm] + Nitrite [periplasm] => 3 Ubiquinone-8 [cytosol] + 2 H2O [periplasm] + Ammonium [periplasm]

Gluconeogenesis
1. Pyruvate dehydrogenase (lipoamide), EC 1.2.4.1
   H+ + Pyruvate + Lipoamide => CO2 + S-Acetyldihydrolipoamide  (cytosol)
   Genes: G5O_RS07545
2. Pyruvate dehydrogenase (dihydrolipoamide) reversible, EC 2.3.1.12
   CoA + S-Acetyldihydrolipoamide <=> Acetyl-CoA + Dihydrolipoamide  (cytosol)

Anaplerotic Reactions
1. Phosphoenolpyruvate carboxykinase, EC 4.1.1.49
   ATP + Oxaloacetate => ADP + CO2 + Phosphoenolpyruvate  (cytosol)
   Genes: G5O_RS09725

Propanoate metabolism
1. Propionyl-CoA carboxylase, EC 6.4.1.3
   ATP + Bicarbonate + Propanoyl-CoA => ADP + H+ + (S)-Methylmalonyl-CoA + Phosphate  (cytosol)

Respiration
1. Polyphosphate kinase
   ATP + Diphosphate => ADP + Inorganic triphosphate  (cytosol)

Histidine metabolism
1. Phosphoribosylpyrophosphate synthetase, EC 2.7.6.1
   ATP + Alpha-D-Ribose 5-phosphate <=> AMP + H+ + 5-Phospho-alpha-D-ribose 1-diphosphate  (cytosol)

Pentose and glucuronate interconversions
1. Ribitol transport in via proton symporter
   H+ [extracellular space] + Ribitol [extracellular space] => H+ [cytosol] + Ribitol [cytosol]
2. Ribitol dehydrogenase, EC 1.1.1.56
   NAD+ + Ribitol <=> H+ + NADH + D-Ribulose  (cytosol)

Oxidoreduction of electron transfer metabolites
1. Succinyl-coA reductase (NADPH), EC 1.2.1.76
   H+ + NADPH + Succinyl-CoA <=> CoA + NADP+ + Succinic semialdehyde  (cytosol)

Sulfur metabolism
1. Sulfite reductase (ferredoxin dependent)
   8 H+ + Sulfite + 3 Ferredoxin (reduced form 4:2) => 3 H2O + Hydrogen sulfide + 3 Ferredoxin (oxidized form 4:2)  (cytosol)

Nucleotide interconversion
1. TMDSf, EC 2.1.1.45
   DUMP + Reduced FMN + 5,10-Methylenetetrahydrofolate => DTMP + FMN + 5,6,7,8-Tetrahydrofolate  (cytosol)

Tryptophan metabolism
1. Tryptophan transaminase, EC 2.6.1.27
   2-Oxoglutarate + L-Tryptophan <=> L-Glutamate + Indolepyruvate  (cytosol)
   Genes: G5O_RS05165

Aromatic Compounds Degradation, Toluene Pathway
1. Toluene monooxygenase  pWW0, EC 1.14.13, 1.14.13.
   H+ + NADH + O2 + Toluene => H2O + NAD+ + Benzyl alcohol  (cytosol)